DTTP biosynthesis in Vreelandella nanhaiensis

Class: Pyrimidine metabolism. Proteins placed by automatic annotation (unreviewed entries).

Member: thymidylate synthase (EC 2.1.1.45). Genes: thyA (ELY38_07970, A0A433KRK8)
  dUMP + (6R)-5,10-methylene-5,6,7,8-tetrahydrofolate = 7,8-dihydrofolate + dTMP [RHEA:12104]
